Mannose type O-glycan biosynthesis - Cariama cristata (Red-legged seriema)
KEGG pathway ccri00515
Organism: Cariama cristata (Red-legged seriema) (Eukaryotes > Animals > Birds > Cariamiformes)
Derived from the reference map by orthology, which does not show that the pathway is active here.
Class: Metabolism > Glycan biosynthesis and metabolism

Biosynthesis of mammalian O-mannosyl glycans is initiated by the transfer of mannose from mannose-P-Dol to serine or threonine residue, followed by extensions with N-acetylglucosamine (GlcNAc) and galactose (Gal) to generate core M1, M2 and M3 glycans. Core M1 and M2 glycans can then be further attached by fucose residues, sialic acid terminals and sulfatded glucuroinc acid terminals. Core M3 glycan is involved in the synthesis of alpha-dystroglycan, a heavily glycosylated protein found in muscle and brain tissues. Core M3 glycan contains a tandem repeat of ribitol 5-phosphate (Rbo5P) and -alpha3-GlcA-beta3-Xyl- repeating structures. Defects of genes encoding core glycans and modified core M3 glycans are associated with various congenital diseases, such as muscular dystrophies caused by reduced O-mannosylation of alpha-dystroglycan in skeletal muscles.

## O-glycan biosynthesis, mannose type (core M3) (module M00872, partly present)
Step 1: Dolichyl phosphate D-mannose + [Protein]-L-serine => (Man)1 (Ser/Thr)1. Dolichyl phosphate D-mannose + [Protein]-L-serine <=> Dolichyl phosphate + G13027 (R07620, EC 2.4.1.109). Catalysed by dolichyl-phosphate-mannose-protein mannosyltransferase: POMT1 (104166728), POMT2 (104155135).
Step 2: (Man)1 (Ser/Thr)1 => (GlcNAc)1 (Man)1 (Ser/Thr)1. UDP-N-acetyl-D-glucosamine + G13027 <=> UDP + G13087 (R11407, EC 2.4.1.312). Catalysed by protein O-mannose beta-1,4-N-acetylglucosaminyltransferase: POMGNT2 (104159426).
Step 3: (GlcNAc)1 (Man)1 (Ser/Thr)1 => O-mannose core M3. G13087 + UDP-N-acetyl-D-galactosamine <=> O-mannose core M3 + UDP (R12292, EC 2.4.1.313). Catalysed by beta-1,3-N-acetylgalactosaminyltransferase 2: B3GALNT2 (104167311).
Step 4: O-mannose core M3 => Phospho-core M3. O-mannose core M3 + ATP <=> Phospho-core M3 + ADP (R12293, EC 2.7.1.183). Catalysed by glycoprotein-mannosyl O6-kinase: POMK (104161231).
Step 5: New starting compound: CTP + D-Ribitol 5-phosphate => CDP-ribitol. CTP + D-Ribitol 5-phosphate <=> Diphosphate + CDP-ribitol (R02921, EC 2.7.7.40). Catalysed by D-ribitol-5-phosphate cytidylyltransferase: CRPPA (104158283).
Step 6: CDP-ribitol + Phospho-core M3 => (GalNAc)1 (GlcNAc)1 (Man)1 (Rib-ol)1 (P)2 (Ser/Thr)1. Phospho-core M3 + CDP-ribitol <=> G13093 + CMP (R12294, EC 2.7.8.-). Catalysed by fukutin: FKTN (104154435).
Step 7: (GalNAc)1 (GlcNAc)1 (Man)1 (Rib-ol)1 (P)2 (Ser/Thr)1 => (GalNAc)1 (GlcNAc)1 (Man)1 (Rib-ol)2 (P)3 (Ser/Thr)1. Reaction R12295. No gene is listed for this step.
Step 8: (GalNAc)1 (GlcNAc)1 (Man)1 (Rib-ol)2 (P)3 (Ser/Thr)1 => (GalNAc)1 (GlcNAc)1 (Man)1 (Rib-ol)2 (Xyl)1 (P)3 (Ser/Thr)1. UDP-D-xylose + G13094 <=> UDP + G13095 (R12244, EC 2.4.2.61). Catalysed by alpha-dystroglycan beta1,4-xylosyltransferase: RXYLT1 (104159796).
Step 9: (GalNAc)1 (GlcNAc)1 (Man)1 (Rib-ol)2 (Xyl)1 (P)3 (Ser/Thr)1 => (GalNAc)1 (GlcA)1 (GlcNAc)1 (Man)1 (Rib-ol)2 (Xyl)1 (P)3 (Ser/Thr)1. Reaction R12296. No gene is listed for this step.
Step 10: (GalNAc)1 (GlcA)1 (GlcNAc)1 (Man)1 (Rib-ol)2 (Xyl)1 (P)3 (Ser/Thr)1 => (GalNAc)1 (GlcA)1 (GlcNAc)1 (Man)1 (Rib-ol)2 (Xyl)2 (P)3 (Ser/Thr)1. G13096 + UDP-D-xylose <=> G13097 + UDP (R12297, EC 2.4.2.-). Catalysed by glycosyltransferase-like protein LARGE: 104161613, LARGE1 (104164068).
Step 11: (GalNAc)1 (GlcA)1 (GlcNAc)1 (Man)1 (Rib-ol)2 (Xyl)2 (P)3 (Ser/Thr)1 => (GalNAc)1 (GlcA)2 (GlcNAc)1 (Man)1 (Rib-ol)2 (Xyl)2 (P)3 (Ser/Thr)1. G13097 + UDP-D-glucuronate <=> G13098 + UDP (R12298, EC 2.4.1.-). Catalysed by glycosyltransferase-like protein LARGE: 104161613, LARGE1.

## Further reactions
* (Man)1 (Ser/Thr)1 => (GlcNAc)1 (Man)1 (Ser/Thr)1. UDP-N-acetyl-D-glucosamine + G13027 <=> UDP + G13026 (R07619, EC 2.4.1.-). Catalysed by beta-1,2-N-acetylglucosaminyltransferase: POMGNT1 (104165657).

## Other genes on the map
* B4GALT1 (104155887): beta-1,4-galactosyltransferase 1 [K07966; EC 2.4.1.22, 2.4.1.90, 2.4.1.38, 2.4.1.-]
* B4GALT3 (104165246): beta-1,4-galactosyltransferase 3 [K07968; EC 2.4.1.90, 2.4.1.38, 2.4.1.-]
* ST3GAL3 (104165549): CMP-N-acetylneuraminate-beta-1,4-galactoside alpha-2,3-sialyltransferase [K00781; EC 2.4.3.6]
* B3GAT3 (104157314): galactosylgalactosylxylosylprotein 3-beta-glucuronosyltransferase 3 [K00735; EC 2.4.1.135]
* 104158516: galactosylgalactosylxylosylprotein 3-beta-glucuronosyltransferase 1-like [K00735; EC 2.4.1.135]
* CHST10 (104156072): carbohydrate sulfotransferase 10 [K09674; EC 2.8.2.-]
* FUT9 (104157920): alpha-(1,3)-fucosyltransferase 9 [K03663; EC 2.4.1.152]
